# Peroxisome - Oscillibacter valericigenes
KEGG pathway ova04146
Organism: Oscillibacter valericigenes (Prokaryotes > Bacteria > Clostridia > Oscillibacter)
Derived from the reference map by orthology, which does not show that the pathway is active here.
Class: Cellular Processes > Transport and catabolism

Genes:
OBV_26620: putative hydrolase [K03426; EC 3.6.1.22]
icd (OBV_33750): NADP-dependent isocitrate dehydrogenase [K00031; EC 1.1.1.42]
mvaB (OBV_15970): hydroxymethylglutaryl-CoA lyase [K01640; EC 4.1.3.4]
sodA (OBV_19050): superoxide dismutase [K04564; EC 1.15.1.1]
